Pathway: Ribosome - Burkholderia humptydooensis FDAARGOS_899
KEGG pathway bhg03010
Organism: Burkholderia humptydooensis FDAARGOS_899 (Prokaryotes > Bacteria > Betaproteobacteria > Burkholderia)
The steps and any description are KEGG's general ones. This genome's genes are matched to them by orthology.
Class: Genetic Information Processing > Translation

## Genes
  I6G56_07295: 16S ribosomal RNA [K01977]
  I6G56_18035: 16S ribosomal RNA [K01977]
  I6G56_19155: 16S ribosomal RNA [K01977]
  I6G56_31170: 16S ribosomal RNA [K01977]
  I6G56_07310: 23S ribosomal RNA [K01980]
  I6G56_18025: 23S ribosomal RNA [K01980]
  I6G56_19145: 23S ribosomal RNA [K01980]
  I6G56_31185: 23S ribosomal RNA [K01980]
  rrf (I6G56_07315): 5S ribosomal RNA [K01985]
  rrf (I6G56_18020): 5S ribosomal RNA [K01985]
  rrf (I6G56_19140): 5S ribosomal RNA [K01985]
  rrf (I6G56_31190): 5S ribosomal RNA [K01985]
  rpsA (I6G56_14930): 30S ribosomal protein S1 [K02945]
  rpsB (I6G56_13045): 30S ribosomal protein S2 [K02967]
  rpsC (I6G56_19005): 30S ribosomal protein S3 [K02982]
  rpsD (I6G56_18910): 30S ribosomal protein S4 [K02986]
  rpsE (I6G56_18950): 30S ribosomal protein S5 [K02988]
  rpsF (I6G56_12285): 30S ribosomal protein S6 [K02990]
  rpsG (I6G56_19055): 30S ribosomal protein S7 [K02992]
  rpsH (I6G56_18965): 30S ribosomal protein S8 [K02994]
  rpsI (I6G56_17225): 30S ribosomal protein S9 [K02996]
  rpsJ (I6G56_19040): 30S ribosomal protein S10 [K02946]
  rpsK (I6G56_18915): 30S ribosomal protein S11 [K02948]
  rpsL (I6G56_19060): 30S ribosomal protein S12 [K02950]
  rpsM (I6G56_18920): 30S ribosomal protein S13 [K02952]
  rpsN (I6G56_18970): 30S ribosomal protein S14 [K02954]
  rpsO (I6G56_07090): 30S ribosomal protein S15 [K02956]
  rpsP (I6G56_14725): 30S ribosomal protein S16 [K02959]
  rpsQ (I6G56_18990): 30S ribosomal protein S17 [K02961]
  I6G56_12275: 30S ribosomal protein S18 [K02963]
  rpsS (I6G56_19015): 30S ribosomal protein S19 [K02965]
  rpsT (I6G56_05425): 30S ribosomal protein S20 [K02968]
  I6G56_19580: 30S ribosomal protein S21 [K02970]
  I6G56_26365: 30S ribosomal protein S21 [K02970]
  rplA (I6G56_19090): 50S ribosomal protein L1 [K02863]
  rplB (I6G56_19020): 50S ribosomal protein L2 [K02886]
  rplC (I6G56_19035): 50S ribosomal protein L3 [K02906]
  rplD (I6G56_19030): 50S ribosomal protein L4 [K02926]
  rplE (I6G56_18975): 50S ribosomal protein L5 [K02931]
  rplF (I6G56_18960): 50S ribosomal protein L6 [K02933]
  I6G56_12270: 50S ribosomal protein L9 [K02939]
  rplJ (I6G56_19085): 50S ribosomal protein L10 [K02864]
  rplK (I6G56_19095): 50S ribosomal protein L11 [K02867]
  rplL (I6G56_19080): 50S ribosomal protein L7/L12 [K02935]
  rplM (I6G56_17230): 50S ribosomal protein L13 [K02871]
  rplN (I6G56_18985): 50S ribosomal protein L14 [K02874]
  rplO (I6G56_18940): 50S ribosomal protein L15 [K02876]
  rplP (I6G56_19000): 50S ribosomal protein L16 [K02878]
  rplQ (I6G56_18900): 50S ribosomal protein L17 [K02879]
  rplR (I6G56_18955): 50S ribosomal protein L18 [K02881]
  rplS (I6G56_14710): 50S ribosomal protein L19 [K02884]
  rplT (I6G56_09455): 50S ribosomal protein L20 [K02887]
  rplU (I6G56_17695): 50S ribosomal protein L21 [K02888]
  rplV (I6G56_19010): 50S ribosomal protein L22 [K02890]
  rplW (I6G56_19025): 50S ribosomal protein L23 [K02892]
  rplX (I6G56_18980): 50S ribosomal protein L24 [K02895]
  I6G56_03985: 50S ribosomal protein L25/general stress protein Ctc [K02897]
  rpmA (I6G56_17690): 50S ribosomal protein L27 [K02899]
  rpmB (I6G56_05680): 50S ribosomal protein L28 [K02902]
  rpmC (I6G56_18995): 50S ribosomal protein L29 [K02904]
  rpmD (I6G56_18945): 50S ribosomal protein L30 [K02907]
  I6G56_12070: type B 50S ribosomal protein L31 [K02909]
  rpmF (I6G56_14450): 50S ribosomal protein L32 [K02911]
  rpmG (I6G56_05675): 50S ribosomal protein L33 [K02913]
  rpmH (I6G56_01915): 50S ribosomal protein L34 [K02914]
  rpmI (I6G56_09450): 50S ribosomal protein L35 [K02916]
  rpmJ (I6G56_18925): 50S ribosomal protein L36 [K02919]
